Organism: Medicago truncatula
Source: MapMan bin assignment (PLAZA 5.0)

Genes assigned to this bin (2):
- Medtr1g069430
- Medtr7g099040

MapMan bin: Protein modification > S-nitrosylation > S-nitrosoglutathione reductase (GSNOR)
Identifier: 18.7.1
Parent bin: Protein modification > S-nitrosylation
